Protoporphyrin-IX biosynthesis in Corynebacterium comes

Class: Porphyrin-containing compound metabolism. Proteins placed by automatic annotation (unreviewed entries).

Sub-pathway: 5-aminolevulinate from L-glutamyl-tRNA(Glu)
Step 1 of 2: glutamyl-tRNA reductase (EC 1.2.1.70). Genes: hemA (CETAM_01895, A0A6B8VHL8)
  (S)-4-amino-5-oxopentanoate + tRNA(Glu) + NADP(+) = L-glutamyl-tRNA(Glu) + NADPH + H(+) [RHEA:12344]
Step 2 of 2: glutamate-1-semialdehyde 2,1-aminomutase (EC 5.4.3.8). Genes: hemL2 (CETAM_01970, A0A6B8W9Q1)
  (S)-4-amino-5-oxopentanoate = 5-aminolevulinate [RHEA:14265]

Sub-pathway: coproporphyrinogen-III from 5-aminolevulinate
Step 1 of 4: porphobilinogen synthase (EC 4.2.1.24). Genes: hemB (CETAM_01920, A0A6B8W9N7)
  2 5-aminolevulinate = porphobilinogen + 2 H2O + H(+) [RHEA:24064]
Step 4 of 4: uroporphyrinogen decarboxylase (EC 4.1.1.37). Genes: hemE (CETAM_01955, A0A6B8VXF2)
  uroporphyrinogen III + 4 H(+) = coproporphyrinogen III + 4 CO2 [RHEA:19865]
